Organism: Penicillium nalgiovense. Proteins placed by automatic annotation (unreviewed entries).

Sub-pathway: protoheme from protoporphyrin-IX
Step 1 of 1: protoporphyrin ferrochelatase (EC 4.98.1.1). Genes: PENNAL_c0057G04828 (A0A1V6XRQ0)
  heme b + 2 H(+) = protoporphyrin IX + Fe(2+) [RHEA:22584]

Pathway: protoheme biosynthesis (porphyrin-containing compound metabolism) in Penicillium nalgiovense.
